Sulfur metabolism - Coccidioides posadasii
KEGG pathway cpw00920
Organism: Coccidioides posadasii (Eukaryotes > Fungi > Ascomycetes > Eurotiomycetes)
Genes are placed on KEGG's reference pathway by orthology. The organism may not use every step.
Class: Metabolism > Energy metabolism

Assimilatory sulfate reduction, sulfate => H2S (module M00176, complete in this genome)
(1) Sulfate <=> Adenylyl sulfate. ATP + Sulfate <=> Diphosphate + Adenylyl sulfate (R00529, EC 2.7.7.4). Catalysed by sulfate adenylyltransferase: CPC735_057640.
(2) Adenylyl sulfate => 3'-Phosphoadenylyl sulfate. ATP + Adenylyl sulfate <=> ADP + 3'-Phosphoadenylyl sulfate (R00509, EC 2.7.1.25). Catalysed by adenylylsulfate kinase: CPC735_033050.
(3) 3'-Phosphoadenylyl sulfate => Sulfite. Thioredoxin + 3'-Phosphoadenylyl sulfate <=> Thioredoxin disulfide + Sulfite + Adenosine 3',5'-bisphosphate (R02021, EC 1.8.4.8). Catalysed by phosphoadenosine phosphosulfate reductase: CPC735_057630.
(4) Sulfite <=> Hydrogen sulfide. Hydrogen sulfide + 3 NADP+ + 3 H2O <=> Sulfite + 3 NADPH + 3 H+ (R00858, EC 1.8.1.2). Catalysed by sulfite reductase (NADPH) flavoprotein alpha-component: CPC735_050830; sulfite reductase (NADPH) hemoprotein beta-component: CPC735_059120.

Further reactions
- O-Acetyl-L-serine + Hydrogen sulfide => L-Cysteine. O-Acetyl-L-serine + Hydrogen sulfide <=> L-Cysteine + Acetate (R00897, EC 2.5.1.47). Catalysed by cysteine synthase: CPC735_029290, CPC735_074230; O-acetylhomoserine/O-acetylserine sulfhydrylase: CPC735_028280.
- Sulfate <=> Adenylyl sulfate. ADP + Sulfate <=> Orthophosphate + Adenylyl sulfate (R00530, EC 2.7.7.5). Catalysed by sulfate adenylyltransferase (ADP) / ATP adenylyltransferase: CPC735_038430.
- 3'-Phosphoadenylyl sulfate => Adenylyl sulfate. 3'-Phosphoadenylyl sulfate + H2O <=> Adenylyl sulfate + Orthophosphate (R00508, EC 3.1.3.7). Catalysed by 3'(2'), 5'-bisphosphate nucleotidase: CPC735_050890.
- Sulfite => Sulfate. Sulfite + Oxygen + H2O <=> Sulfate + Hydrogen peroxide (R00533, EC 1.8.3.1). Catalysed by sulfite oxidase: CPC735_029260.
- O-Succinyl-L-homoserine + Hydrogen sulfide => Succinate + L-Homocysteine. O-Succinyl-L-homoserine + Hydrogen sulfide <=> L-Homocysteine + Succinate (R01288, EC 2.5.1.48). Catalysed by cystathionine gamma-synthase: CPC735_009930, CPC735_044800.
- Thiosulfate => Sulfite. Thiosulfate + Cyanide ion <=> Sulfite + Thiocyanate (R01931, EC 2.8.1.1). Catalysed by thiosulfate/3-mercaptopyruvate sulfurtransferase: CPC735_021150.
- L-Homoserine => O-Succinyl-L-homoserine. Succinyl-CoA + L-Homoserine <=> CoA + O-Succinyl-L-homoserine (R01777, EC 2.3.1.46). Catalysed by homoserine O-acetyltransferase/O-succinyltransferase: CPC735_026400.

Modules complete in this genome
- Assimilatory sulfate reduction, sulfate => H2S (M00176)
